# Pyrimidine metabolism - Paenisporosarcina cavernae
KEGG pathway paek00240
Organism: Paenisporosarcina cavernae (Prokaryotes > Bacteria > Bacilli > Paenisporosarcina)
The steps and any description are KEGG's general ones. This genome's genes are matched to them by orthology.
Only part of this genome's gene assignments is listed here.
Class: Metabolism > Nucleotide metabolism

Reactions
L-Glutamine => Carbamoyl phosphate. 2 ATP + L-Glutamine + HCO3- + H2O <=> 2 ADP + Orthophosphate + L-Glutamate + Carbamoyl phosphate (R00575, EC 6.3.5.5). Catalysed by carbamoyl-phosphate synthase small subunit: D3873_04545.
N-Carbamoyl-L-aspartate <=> (S)-Dihydroorotate. (S)-Dihydroorotate + H2O <=> N-Carbamoyl-L-aspartate (R01993, EC 3.5.2.3). Catalysed by dihydroorotase: D3873_04540.
Orotate + 5-Phospho-alpha-D-ribose 1-diphosphate <=> Orotidine 5'-phosphate. Orotidine 5'-phosphate + Diphosphate <=> Orotate + 5-Phospho-alpha-D-ribose 1-diphosphate (R01870, EC 2.4.2.10). Catalysed by orotate phosphoribosyltransferase: D3873_04570.
dUMP => dTMP. dUMP + 5,10-Methylenetetrahydrofolate <=> Dihydrofolate + dTMP (R02101, EC 2.1.1.45). Catalysed by thymidylate synthase: D3873_05925.
Uracil => UMP. UMP + Diphosphate <=> Uracil + 5-Phospho-alpha-D-ribose 1-diphosphate (R00966, EC 2.4.2.9). Catalysed by uracil phosphoribosyltransferase: D3873_02670; pyrimidine operon attenuation protein / uracil phosphoribosyltransferase: pyrR (D3873_04525).
Uridine => UMP. ATP + Uridine <=> ADP + UMP (R00964, EC 2.7.1.48). Catalysed by uridine kinase: D3873_07270.
Uridine => UMP. UTP + Uridine <=> UDP + UMP (R00967). Catalysed by uridine kinase: D3873_07270.
Uridine => UMP. GTP + Uridine <=> GDP + UMP (R00968, EC 2.7.1.48). Catalysed by uridine kinase: D3873_07270.
Uridine => UMP. ITP + Uridine <=> IDP + UMP (R00970). Catalysed by uridine kinase: D3873_07270.
Uridine => UMP. dGTP + Uridine <=> dGDP + UMP (R01880). Catalysed by uridine kinase: D3873_07270.
Uridine => UMP. dTTP + Uridine <=> dTDP + UMP (R02097). Catalysed by uridine kinase: D3873_07270.
Uridine => UMP. dCTP + Uridine <=> dCDP + UMP (R02327). Catalysed by uridine kinase: D3873_07270.
Uridine => UMP. dUTP + Uridine <=> dUDP + UMP (R02332). Catalysed by uridine kinase: D3873_07270.
Deoxyuridine => dUMP. ATP + Deoxyuridine <=> ADP + dUMP (R02099, EC 2.7.1.21). Catalysed by thymidine kinase: D3873_02615.
Thymidine => dTMP. ATP + Thymidine <=> ADP + dTMP (R01567, EC 2.7.1.21). Catalysed by thymidine kinase: D3873_02615.
Cytidine => CMP. ATP + Cytidine <=> ADP + CMP (R00513, EC 2.7.1.48). Catalysed by uridine kinase: D3873_07270.
Cytidine => CMP. UTP + Cytidine <=> UDP + CMP (R00516). Catalysed by uridine kinase: D3873_07270.
Deoxycytidine => dCMP. ATP + Deoxycytidine <=> ADP + dCMP (R01666, EC 2.7.1.74). Catalysed by deoxyadenosine/deoxycytidine kinase: D3873_00160, D3873_13275.
Cytidine => CMP. GTP + Cytidine <=> GDP + CMP (R00517, EC 2.7.1.48). Catalysed by uridine kinase: D3873_07270.
Cytidine => CMP. dATP + Cytidine <=> dADP + CMP (R01548). Catalysed by uridine kinase: D3873_07270.
Cytidine => CMP. dGTP + Cytidine <=> dGDP + CMP (R02091). Catalysed by uridine kinase: D3873_07270.
Cytidine => CMP. dCTP + Cytidine <=> dCDP + CMP (R02371). Catalysed by uridine kinase: D3873_07270.
Cytidine => CMP. dUTP + Cytidine <=> dUDP + CMP (R02372). Catalysed by uridine kinase: D3873_07270.
2',3'-Cyclic UMP => 3'-UMP. 2',3'-Cyclic UMP + H2O <=> 3'-UMP (R03538, EC 3.1.4.16). Catalysed by 2',3'-cyclic-nucleotide 2'-phosphodiesterase / 3'-nucleotidase: D3873_03040.
3'-UMP => Uridine. 3'-UMP + H2O <=> Uridine + Orthophosphate (R01877, EC 3.1.3.6). Catalysed by 2',3'-cyclic-nucleotide 2'-phosphodiesterase / 3'-nucleotidase: D3873_03040.
2',3'-Cyclic CMP => 3'-CMP. 2',3'-Cyclic CMP + H2O <=> 3'-CMP (R03929, EC 3.1.4.16). Catalysed by 2',3'-cyclic-nucleotide 2'-phosphodiesterase / 3'-nucleotidase: D3873_03040.
3'-CMP => Cytidine. 3'-CMP + H2O <=> Cytidine + Orthophosphate (R02370, EC 3.1.3.6). Catalysed by 2',3'-cyclic-nucleotide 2'-phosphodiesterase / 3'-nucleotidase: D3873_03040.
